Betaine biosynthesis via choline pathway in Talaromyces rugulosus

Class: Amine and polyamine biosynthesis. Proteins placed by automatic annotation (unreviewed entries).

Sub-pathway: betaine aldehyde from choline (monooxygenase route)
Step 1 of 1: choline monooxygenase (EC 1.14.15.7). Genes: TRUGW13939_00309 (A0A7H8QJ64), TRUGW13939_04236 (A0A7H8QTK7), TRUGW13939_11774 (A0A7H8RDQ3)
  choline + 2 reduced [2Fe-2S]-[ferredoxin] + O2 + 2 H(+) = betaine aldehyde hydrate + 2 oxidized [2Fe-2S]-[ferredoxin] + H2O [RHEA:17769]
